5-phospho-alpha-D-ribose 1-diphosphate biosynthesis in Flaviflexus ciconiae

Class: Metabolic intermediate biosynthesis. Proteins placed by automatic annotation (unreviewed entries).

Sub-pathway: 5-phospho-alpha-D-ribose 1-diphosphate from D-ribose 5-phosphate (route I)
Step 1 of 1: ribose-phosphate diphosphokinase (EC 2.7.6.1). Genes: prs (EJ997_12215, A0A3S9Q037)
  D-ribose 5-phosphate + ATP = 5-phospho-alpha-D-ribose 1-diphosphate + AMP + H(+) [RHEA:15609]
